Organism: Ignatzschineria rhizosphaerae HR5S32, genome GCF_022655595.1 (Gammaproteobacteria); 16 of 20 orthologous groups of one pathway present.

- PurF, Glutamine phosphoribosylpyrophosphate amidotransferase (COG0034; EC 2.4.2.14): MMG00_RS04055 (WP_242151764.1, 460 aa)
- PurD, Phosphoribosylamine-glycine ligase (COG0151; EC 6.3.4.13): MMG00_RS04195 (WP_242151841.1, 420 aa)
- PurN, Folate-dependent phosphoribosylglycinamide formyltransferase (COG0299; EC 2.1.2.2): MMG00_RS04065 (WP_242151770.1, 188 aa)
- PurU, Formyltetrahydrofolate hydrolase (COG0788; EC 3.5.1.10): MMG00_RS08095 (WP_242147196.1, 282 aa)
- PurL1, Phosphoribosylformylglycinamidine (FGAM) synthase, synthetase domain (COG0046; EC 6.3.5.3): MMG00_RS04045 (WP_242151758.1, 1243 aa)
- PurL2, Phosphoribosylformylglycinamidine (FGAM) synthase, glutamine amidotransferase domain (COG0047; EC 6.3.5.3): MMG00_RS04045 (WP_242151758.1, 1243 aa)
- PurM, Phosphoribosylaminoimidazole (AIR) synthetase (COG0150; EC 6.3.3.1): MMG00_RS04060 (WP_242151767.1, 336 aa)
- PurK, Phosphoribosylaminoimidazole carboxylase (NCAIR synthetase) (COG0026; EC 6.3.4.18): MMG00_RS04040 (WP_242151755.1, 372 aa)
- PurE, Phosphoribosylcarboxyaminoimidazole (NCAIR) mutase (COG0041; EC 5.4.99.18): MMG00_RS04035 (WP_242151752.1, 164 aa)
- PurC, Phosphoribosylaminoimidazole-succinocarboxamide (SAICAR) synthase (COG0152; EC 6.3.2.6): MMG00_RS04050 (WP_242151761.1, 241 aa)
- PurB, Adenylosuccinate lyase (COG0015; EC 4.3.2.2): MMG00_RS06260 (WP_242152966.1, 456 aa)
- PurH, Phosphoribosylaminoimidazolecarboxamide formyltransferase (AICAR transformylase) (COG0138; EC 2.1.2.3): MMG00_RS04070 (WP_242151773.1, 513 aa)
- PurA, Adenylosuccinate synthase (COG0104; EC 6.3.4.4): MMG00_RS08435 (WP_242147324.1, 430 aa)
- GuaB, IMP dehydrogenase/GMP reductase (COG0516; EC 1.1.1.205): MMG00_RS05965 (WP_242152814.1, 486 aa)
- GuaA1, GMP synthase, glutamine amidotransferase domain (COG0518; EC 6.3.5.2): MMG00_RS07560 (WP_242147014.1, 509 aa)
- GuaA2, GMP synthase, PP-ATPase domain/subunit (COG0519; EC 6.3.5.2): MMG00_RS07560 (WP_242147014.1, 509 aa), MMG00_RS13915 (WP_242149492.1, 414 aa)
Not found in this genome: PurT (COG0027), PurS (COG1828), PurP (COG1759), PurO (COG3363)

Pathway or system: Purine biosynthesis.
